MapMan bin: 18 > 4 > 8 > 1 > 1
Species: Solanum tuberosum
Database: MapMan bin assignment (Mercator4 v7, UniTato)
Identifier: 18.4.8.1.1
Parent bin: Protein modification > phosphorylation > ABC1K protein kinase activities > photosynthetic-specific clade

Genes assigned to this bin (1):
- Soltu.DM.08G018160
